GMP biosynthesis in Kineosphaera limosa NBRC 100340

Class: Purine metabolism. Proteins placed by automatic annotation (unreviewed entries).

Sub-pathway: GMP from XMP (L-Gln route)
Step 1 of 1: GMP synthase (glutamine-hydrolyzing) (EC 6.3.5.2). Genes: guaA (KILIM_065_00150, K6VMB1)
  XMP + L-glutamine + ATP + H2O = GMP + L-glutamate + AMP + diphosphate + 2 H(+) [RHEA:11680]
